Organism: Fragaria vesca
Source: MapMan bin assignment (PLAZA 5.0)

Genes assigned to this bin (2):
- FvH4_4g00560
- FvH4_6g20730

MapMan bin: Protein biosynthesis > organelle machinery > mitochondrial ribosome > large ribosomal subunit proteome > component mtRPL22
Identifier: 17.7.1.1.21
Parent bin: Protein biosynthesis > organelle machinery > mitochondrial ribosome > large ribosomal subunit proteome
